Organism: Paenibacillus bovis. Proteins placed by automatic annotation (unreviewed entries).

Sub-pathway: alpha-ribazole from 5,6-dimethylbenzimidazole
Step 1 of 2: nicotinate-nucleotide--dimethylbenzimidazole phosphoribosyltransferase (EC 2.4.2.21). Genes: cobT (AR543_08750, A0A172ZEL1)
  5,6-dimethylbenzimidazole + nicotinate beta-D-ribonucleotide = alpha-ribazole 5'-phosphate + nicotinate + H(+) [RHEA:11196]

Pathway: alpha-ribazole biosynthesis (nucleoside biosynthesis) in Paenibacillus bovis.
